UDP-alpha-D-xylose biosynthesis in Phytophthora ramorum

Class: Nucleotide-sugar biosynthesis. Proteins placed by automatic annotation (unreviewed entries).

Sub-pathway: UDP-alpha-D-xylose from UDP-alpha-D-glucuronate
Step 1 of 1: UDP-glucuronate decarboxylase (EC 4.1.1.35). Genes: Phyra71204 (H3G8I5)
  UDP-alpha-D-glucuronate + H(+) = UDP-alpha-D-xylose + CO2 [RHEA:23916]
